One subsystem of EMBL GEMs Actinomadura flavalba DSM 45200, a genome-scale metabolic model of Actinomadura flavalba DSM 45200: 3 reactions and 4 genes.
The model file names no subsystems; reactions are grouped by the subsystem or pathway that their identifiers have in BiGG, VMH, KEGG or MetaCyc, so a group may be only a fragment of its pathway.

1. Betaine-aldehyde dehydrogenase, EC 1.2.1.8
   Betaine aldehyde + H2O + Nicotinamide adenine dinucleotide → Glycine betaine + 2 H+ + Nicotinamide adenine dinucleotide - reduced  (cytosol)
   Genes: WP_018653273.1 or WP_026313838.1

2. L-cysteine, EC 4.2.1.22
   Hydrogen sulfide + L-Serine → L-Cysteine + H2O  (cytosol)
   Genes: WP_033424769.1

3. Glycine-cleavage complex, EC 1.4.4.2
   Glycine + H+ + Lipoylprotein → CO2 + S Aminomethyldihydrolipoylprotein  (cytosol)
   Genes: WP_018656227.1

Subsystem: Glycine, serine and threonine metabolism